NF-kappa B signaling pathway - Prionailurus viverrinus (fishing cat)
KEGG pathway pviv04064
Organism: Prionailurus viverrinus (fishing cat) (Eukaryotes > Animals > Mammals > Carnivora)
Derived from the reference map by orthology, which does not show that the pathway is active here.
Class: Environmental Information Processing > Signal transduction

Nuclear factor-kappa B (NF-kappa B) is the generic name of a family of transcription factors that function as dimers and regulate genes involved in immunity, inflammation and cell survival. There are several pathways leading to NF-kappa B-activation. The canonical pathway is induced by tumour necrosis factor-alpha (TNF-alpha), interleukin-1 (IL-1) or byproducts of bacterial and viral infections. This pathway relies on IKK- mediated IkappaB-alpha phosphorylation on Ser32 and 36, leading to its degradation, which allows the p50/p65 NF-kappa B dimer to enter the nucleus and activate gene transcription. Atypical pathways are IKK-independent and rely on phosphorylation of IkappaB-alpha on Tyr42 or on Ser residues in IkappaB-alpha PEST domain. The non-canonical pathway is triggered by particular members of the TNFR superfamily, such as lymphotoxin-beta (LT-beta) or BAFF. It involves NIK and IKK-alpha-mediated p100 phosphorylation and processing to p52, resulting in nuclear translocation of p52/RelB heterodimers.

Interactions and regulation (reference wiring, genes placed by orthology)
  125161886 [ZAP70] activates LAT by phosphorylation.
  LAT activates PLCG1.
  PRKCQ activates CARD10/CARD11/CARD14 by phosphorylation.
  IL1B activates IL1R1.
  IL1R1 activates the complex of IRAK1/IRAK4 + MYD88 + TRAF6.
  The complex of IRAK1/IRAK4 + MYD88 + TRAF6 activates the complex of TAB1/TAB2/TAB3 + MAP3K7.
  125168154 [IGH]/125168156 [IGH] binds SYK.
  SYK activates BTK by phosphorylation.
  The complex of BTK + BLNK activates PLCG2.
  PRKCB activates CARD10/CARD11/CARD14 by phosphorylation.
  TNF activates TNFRSF1A.
  TNFRSF1A activates the complex of TRAF2/TRAF5 + RIPK1 + TRADD.
  The complex of TRAF2/TRAF5 + RIPK1 + TRADD activates the complex of TAB1/TAB2/TAB3 + MAP3K7.
  EDA activates EDAR.
  EDAR binds EDARADD.
  EDARADD binds TRAF6.
  TRAF6 activates the complex of TAB1/TAB2/TAB3 + MAP3K7.
  The complex of TRAF3 + TRAF6 activates the complex of TAB1/TAB2/TAB3 + MAP3K7.
  BIRC2/125176505 [BIRC2_3] ubiquitinates RIPK1.
  CYLD inhibits TRAF6.
  MAP3K7 activates IKBKB by phosphorylation.
  IKBKB phosphorylates NFKBIA.
  NFKBIA dissociates from the complex of NFKB1 + RELA.
  The complex of NFKB1 + RELA induces expression of BIRC2/125176505 [BIRC2_3], XIAP, BCL2L1, BCL2, GADD45B/GADD45G/GADD45A, TRAF1/TRAF2, NFKB2, CXCL8, IL1B, TNF, TNFAIP3, NFKBIA, PTGS2, 125152172 [CCL4], 125163274 [CXCL1_2_3]/125164606 [CXCL1_2_3]/125164607 [CXCL1_2_3] and VCAM1.
  NFKB1 induces expression of CFLAR.
  CD14 activates TLR4.
  TLR4 activates the complex of TIRAP + MYD88 and the complex of TICAM2 + TICAM1.
  The complex of TICAM2 + TICAM1 activates the complex of RIPK1 + TRAF6.
  The complex of RIPK1 + TRAF6 activates the complex of TAB1/TAB2/TAB3 + MAP3K7.
  The complex of TIRAP + MYD88 activates the complex of IRAK1/IRAK4 + TRAF6.
  The complex of IRAK1/IRAK4 + TRAF6 activates the complex of TAB1/TAB2/TAB3 + MAP3K7.
  TRIM25/125152137 [TRIM25] ubiquitinates RIGI.
  RIGI activates TRAF2/TRAF6.
  TRAF2/TRAF6 activates the complex of TAB1/TAB2/TAB3 + MAP3K7.
  PPP1R13L inhibits RELA.
  CD40LG activates CD40.
  CD40 binds TRAF6 and the complex of TRAF2 + TRAF3.
  The complex of TRAF2 + TRAF3 activates MAP3K14.
  MAP3K14 activates CHUK by phosphorylation.
  CHUK activates NFKB2 by phosphorylation.
  BIRC2/125176505 [BIRC2_3] ubiquitinates TRAF3.
  CSNK2A2/CSNK2A1/CSNK2B phosphorylates NFKBIA.
  NFKBIA dissociates from the complex of NFKB1 + RELA.
  The complex of NFKB1 + RELA induces expression of BCL2L1.
  NFKBIA dissociates from the complex of NFKB1 + RELA.
  The complex of NFKB1 + RELA induces expression of PLAU and BCL2L1.
  TNFSF11 activates TNFRSF11A.
  TNFRSF11A binds the complex of TRAF6 + TRAF2.
  The complex of TRAF6 + TRAF2 activates MAP3K14 and the complex of TAB1/TAB2/TAB3 + MAP3K7.
  The complex of LTA + LTB activates LTBR.
  LTBR binds the complex of TRAF2 + TRAF5 and the complex of TRAF2 + TRAF3.
  The complex of TRAF2 + TRAF5 activates MAP3K14.
  MAP3K14 activates the complex of TAB1/TAB2/TAB3 + MAP3K7.
  The complex of TRAF2 + TRAF3 activates MAP3K14.
  TNFSF14 activates LTBR.
  TNFSF13B activates TNFRSF13C.
  TNFRSF13C binds the complex of TRAF2 + TRAF3.
  The complex of TRAF2 + TRAF3 activates MAP3K14 and BTK.
  BTK activates the complex of IKBKG + CHUK + IKBKB.
  The complex of TRAF3 + TRAF6 activates MAP3K14.
  The complex of RELB + NFKB2 induces expression of 125151921 [CCL13], CCL19, CCL21, CXCL12, TNFSF13B and ICAM1.

Genes
  PIDD1 (125146667): p53-induced death domain-containing protein 1 isoform X1 [K10130]
  TNFSF11 (125146779): tumor necrosis factor ligand superfamily member 11 [K05473]
  PLAU (125147422): urokinase-type plasminogen activator [K01348; EC 3.4.21.73]
  BLNK (125147747): B-cell linker protein isoform X1 [K07371]
  NFKB2 (125147754): nuclear factor NF-kappa-B p100 subunit isoform X1 [K04469]
  CHUK (125147812): inhibitor of nuclear factor kappa-B kinase subunit alpha isoform X1 [K04467; EC 2.7.11.10]
  CXCL12 (125147958): stromal cell-derived factor 1 isoform X1 [K10031]
  GADD45B (125148154): growth arrest and DNA damage-inducible protein GADD45 beta [K04402]
  EDARADD (125148360): ectodysplasin-A receptor-associated adapter protein isoform X1 [K23324]
  MALT1 (125148883): mucosa-associated lymphoid tissue lymphoma translocation protein 1 isoform X1 [K07369; EC 3.4.22.-]
  BCL2 (125149087): apoptosis regulator Bcl-2 isoform X1 [K02161]
  TNFRSF11A (125149131): tumor necrosis factor receptor superfamily member 11A isoform X1 [K05147]
  SYK (125149842): tyrosine-protein kinase SYK isoform X1 [K05855; EC 2.7.10.2]
  TRAF2 (125150056): TNF receptor-associated factor 2 isoform X1 [K03173; EC 2.3.2.27]
  CCL21 (125150081): C-C motif chemokine 21 [K16062]
  CCL19 (125150083): C-C motif chemokine 19 [K05512]
  ICAM1 (125150189): intercellular adhesion molecule 1 isoform X1 [K06490]
  GADD45G (125150419): growth arrest and DNA damage-inducible protein GADD45 gamma [K04402]
  TLR4 (125150458): toll-like receptor 4 isoform X1 [K10160]
  RIGI (125150585): antiviral innate immune response receptor RIG-I isoform X1 [K12646; EC 5.6.2.6]
  TRAF1 (125150641): TNF receptor-associated factor 1 isoform X1 [K03172]
  CARD14 (125151361): caspase recruitment domain-containing protein 14 isoform X1 [K20913]
  TRIM25 (125151669): E3 ubiquitin/ISG15 ligase TRIM25 isoform X1 [K10652; EC 2.3.2.27]
  125151921: C-C motif chemokine 13 [K16595]
  125152137: tripartite motif-containing protein 25 [K10652; EC 2.3.2.27]
  125152172: C-C motif chemokine 4 [K12964]
  PLCG2 (125152537): 1-phosphatidylinositol 4,5-bisphosphate phosphodiesterase gamma-2 [K05859; EC 3.1.4.11]
  TRADD (125152758): tumor necrosis factor receptor type 1-associated DEATH domain protein isoform X1 [K03171]
  PPP1R13L (125152930): relA-associated inhibitor isoform X1 [K27356]
  CYLD (125152956): ubiquitin carboxyl-terminal hydrolase CYLD isoform X1 [K08601; EC 3.4.19.12]
  CSNK2A2 (125153048): casein kinase II subunit alpha' isoform X1 [K03097; EC 2.7.11.1]
  RELB (125153238): transcription factor RelB isoform X1 [K09253]
  CARD11 (125154027): caspase recruitment domain-containing protein 11 [K07367]
  PRKCB (125154310): protein kinase C beta type isoform X1 [K19662; EC 2.7.11.13]
  UBE2I (125154323): SUMO-conjugating enzyme UBC9 [K10577]
  LAT (125154449): linker for activation of T-cells family member 1 isoform X1 [K07362]
  TRAF5 (125155205): TNF receptor-associated factor 5 [K09849]
  PTGS2 (125155837): prostaglandin G/H synthase 2 [K11987; EC 1.14.99.1]
  LY96 (125156589): lymphocyte antigen 96 [K05400]
  LYN (125156741): tyrosine-protein kinase Lyn isoform X1 [K05854; EC 2.7.10.2]
  BTK (125156915): tyrosine-protein kinase BTK isoform X1 [K07370; EC 2.7.10.2]
  CD40LG (125156928): CD40 ligand [K03161]
  TAB3 (125157167): TGF-beta-activated kinase 1 and MAP3K7-binding protein 3 isoform X1 [K12793]
  XIAP (125157223): E3 ubiquitin-protein ligase XIAP [K04725; EC 2.3.2.27]
  EDA (125157620): ectodysplasin-A isoform X1 [K05480]
  MAP3K14 (125158420): mitogen-activated protein kinase kinase kinase 14 [K04466; EC 2.7.11.25]
  TNFSF14 (125159012): tumor necrosis factor ligand superfamily member 14 [K05477]
  IKBKG (125159286): NF-kappa-B essential modulator isoform X1 [K07210]
  IRAK1 (125159423): interleukin-1 receptor-associated kinase 1 isoform X1 [K04730; EC 2.7.11.1]
  PARP1 (125159613): poly [ADP-ribose] polymerase 1 isoform X1 [K24070; EC 2.4.2.30]
  TNFSF13B (125160458): tumor necrosis factor ligand superfamily member 13B [K05476]
  PIAS4 (125160596): E3 SUMO-protein ligase PIAS4 isoform X1 [K16065; EC 2.3.2.27]
  TICAM1 (125161093): TIR domain-containing adapter molecule 1 [K05842]
  125161568: lipopolysaccharide-binding protein-like [K05399]
  PLCG1 (125161716): 1-phosphatidylinositol 4,5-bisphosphate phosphodiesterase gamma-1 isoform X1 [K01116; EC 3.1.4.11]
  CSNK2A1 (125161877): casein kinase II subunit alpha [K03097; EC 2.7.11.1]
  125161886: tyrosine-protein kinase ZAP-70 isoform X1 [K07360; EC 2.7.10.2]
  CD40 (125161911): tumor necrosis factor receptor superfamily member 5 isoform X1 [K03160]
  BCL2L1 (125162001): bcl-2-like protein 1 [K04570]
  125162318: lipopolysaccharide-binding protein-like [K05399]
  IL1B (125162335): interleukin-1 beta [K04519]
  IL1R1 (125162886): interleukin-1 receptor type 1 isoform X1 [K04386]
  EDAR (125163028): tumor necrosis factor receptor superfamily member EDAR isoform X1 [K05162]
  125163274: C-X-C motif chemokine 1/2/3 [K05505]
  CXCL8 (125163304): interleukin-8 [K10030]
  NFKB1 (125163593): nuclear factor NF-kappa-B p105 subunit isoform X1 [K02580]
  IKBKB (125163712): inhibitor of nuclear factor kappa-B kinase subunit beta isoform X1 [K07209; EC 2.7.11.10]
  125164606: C-X-C motif chemokine 1/2/3 [K05505]
  125164607: C-X-C motif chemokine 1/2/3 [K05505]
  LTB (125165159): lymphotoxin-beta isoform X1 [K03157]
  TNF (125165327): tumor necrosis factor [K03156]
  LTA (125165328): lymphotoxin-alpha isoform X1 [K05468]
  TAB2 (125165360): TGF-beta-activated kinase 1 and MAP3K7-binding protein 2 [K04404]
  CSNK2B (125165434): casein kinase II subunit beta [K03115]
  MAP3K7 (125165644): mitogen-activated protein kinase kinase kinase 7 isoform X1 [K04427; EC 2.7.11.25]
  RIPK1 (125166031): receptor-interacting serine/threonine-protein kinase 1 [K02861; EC 2.7.11.1]
  TNFAIP3 (125166299): tumor necrosis factor alpha-induced protein 3 [K11859; EC 3.4.19.12]
  TICAM2 (125166591): TIR domain-containing adapter molecule 2 [K05409]
  CD14 (125166669): monocyte differentiation antigen CD14 [K04391]
  TRAF3 (125167483): TNF receptor-associated factor 3 isoform X1 [K03174]
  125168154: immunoglobulin heavy chain [K06856]
  125168156: immunoglobulin heavy chain [K06856]
  NFKBIA (125168989): NF-kappa-B inhibitor alpha [K04734]
  TAB1 (125169755): TGF-beta-activated kinase 1 and MAP3K7-binding protein 1 isoform X1 [K04403]
  CARD10 (125169769): caspase recruitment domain-containing protein 10 isoform X1 [K20912]
  IRAK4 (125170096): interleukin-1 receptor-associated kinase 4 isoform X1 [K04733; EC 2.7.11.1]
  ERC1 (125170155): ELKS/Rab6-interacting/CAST family member 1 isoform X1 [K16072]
  LTBR (125170454): tumor necrosis factor receptor superfamily member 3 isoform X1 [K03159]
  TNFRSF1A (125170769): tumor necrosis factor receptor superfamily member 1A [K03158]
  PRKCQ (125170884): protein kinase C theta type [K18052; EC 2.7.11.13]
  TNFRSF13C (125171280): tumor necrosis factor receptor superfamily member 13C isoform X1 [K05151]
  LCK (125172178): tyrosine-protein kinase Lck isoform X1 [K05856; EC 2.7.10.2]
  CFLAR (125172181): CASP8 and FADD-like apoptosis regulator isoform X1 [K04724]
  VCAM1 (125172711): vascular cell adhesion protein 1 isoform X1 [K06527]
  BCL10 (125173552): B-cell lymphoma/leukemia 10 [K07368]
  GADD45A (125173744): growth arrest and DNA damage-inducible protein GADD45 alpha [K04402]
  MYD88 (125174804): myeloid differentiation primary response protein MyD88 [K04729]
  ATM (125176182): serine-protein kinase ATM isoform X1 [K04728; EC 2.7.11.1]
  TIRAP (125176211): toll/interleukin-1 receptor domain-containing adapter protein isoform X1 [K05403]
  125176505: baculoviral IAP repeat-containing protein 2/3 [K16060]
  RELA (125176511): transcription factor p65 [K04735]
  BIRC2 (125177055): baculoviral IAP repeat-containing protein 2 [K16060]
  TRAF6 (125177111): TNF receptor-associated factor 6 [K03175; EC 2.3.2.27]

Compounds on the reference map, across all species
Calcium cation; Diacylglycerol; D-myo-Inositol 1,4,5-trisphosphate

Related pathways
  Proteasome; Calcium signaling pathway; Cytokine-cytokine receptor interaction; Ubiquitin mediated proteolysis; Apoptosis; Osteoclast differentiation; Toll-like receptor signaling pathway; RIG-I-like receptor signaling pathway; T cell receptor signaling pathway; B cell receptor signaling pathway
